L-cysteine biosynthesis in Gracilibacillus ureilyticus

Class: Amino-acid biosynthesis. Proteins placed by automatic annotation (unreviewed entries).

Sub-pathway: L-cysteine from L-serine
Step 1 of 2: serine O-acetyltransferase (EC 2.3.1.30). Genes: SAMN04487944_12314 (A0A1H9VDU8)
  L-serine + acetyl-CoA = O-acetyl-L-serine + CoA [RHEA:24560]
Step 2 of 2: cysteine synthase (EC 2.5.1.47). Genes: SAMN04487944_101255 (A0A1H9LH32), SAMN04487944_1257 (A0A1H9VLY0)
  O-acetyl-L-serine + hydrogen sulfide = L-cysteine + acetate [RHEA:14829]
